One subsystem of AGORA2 Bacillus subtilis subsp subtilis str RO NN 1, a genome-scale metabolic model of Bacillus subtilis subsp subtilis str RO NN 1, version 2.01: 23 reactions and 17 genes.

- 2 ATP + L-glutamine + H2O + Bicarbonate => 2 ADP + Carbamoyl phosphate + L-glutamate + 2 H+ + phosphate in the cytosol. Carbamoyl-Phosphate Synthase (Glutamine-Hydrolysing) (EC 6.3.5.5), encoded by (I33_RS08100 or I33_RS05885) and (I33_RS05890 or I33_RS08105).
- L-aspartate + Carbamoyl phosphate => N-Carbamoyl-L-aspartate + H+ + phosphate in the cytosol. aspartate carbamoyltransferase (EC 2.1.3.2), encoded by I33_RS08090.
- (S)-dihydroorotate + H2O <=> N-Carbamoyl-L-aspartate + H+ in the cytosol. Dihydroorotase (EC 3.5.2.3), encoded by I33_RS08095.
- ATP + L-glutamine + H2O + UTP => ADP + CTP + L-glutamate + 2 H+ + phosphate in the cytosol. CTP Synthase (Glutamine) (EC 6.3.4.2), encoded by I33_RS17940.
- (S)-dihydroorotate + Ubiquinone-8 => Orotate + Ubiquinol-8 in the cytosol. dihydoorotic acid dehydrogenase (quinone8) (EC 1.3.5.2), encoded by I33_RS08115 and I33_RS08110.
- Orotate + 5-Phospho-alpha-D-ribose 1-diphosphate => Orotidine 5-phosphate + Diphosphate in the cytosol. Orotidine-5-phosphate pyrophosphate phosphoribosyltransferase (EC 2.4.2.10), encoded by I33_RS08125.
- H+ + Orotidine 5-phosphate => CO2 + UMP in the cytosol. Orotidine-5-Phosphate Decarboxylase (EC 4.1.1.23), encoded by I33_RS08120.
- (S)-dihydroorotate + Menaquinone 8 => Menaquinol 8 + Orotate in the cytosol. dihydroorotic acid (menaquinone-8) (EC 1.3.5.2), encoded by I33_RS08115 and I33_RS08110.
- ATP + Uridine => ADP + H+ + UMP in the cytosol. Uridine Kinase (ATP:Uridine) (EC 2.7.1.213, 2.7.1.48), encoded by I33_RS12905.
- Cytidine + dCTP => CMP + dCDP + H+ in the cytosol. cytidine kinase (dCTP:Cytidine) (EC 2.7.1.48), encoded by I33_RS12905.
- Cytidine + dUTP => CMP + dUDP + H+ in the cytosol. cytidine kinase (dUTP:Cytidine) (EC 2.7.1.48), encoded by I33_RS12905.
- Cytidine + dATP => CMP + dADP + H+ in the cytosol. cytidine kinase (dATP:Cytidine) (EC 2.7.1.48), encoded by I33_RS12905.
- Cytidine + dGTP => CMP + dGDP + H+ in the cytosol. cytidine kinase (dGTP:Cytidine) (EC 2.7.1.48), encoded by I33_RS12905.
- Cytidine + dTTP => CMP + dTDP + H+ in the cytosol. cytidine kinase (dTTP:Cytidine) (EC 2.7.1.48), encoded by I33_RS12905.
- GTP + Uridine => GDP + H+ + UMP in the cytosol. uridine kinase (GTP:Uridine) (EC 2.7.1.48), encoded by I33_RS12905.
- ITP(3-) + Uridine => H+ + IDP(3-) + UMP in the cytosol. uridine kinase (ITP:Uridine) (EC 2.7.1.48), encoded by I33_RS12905.
- Uridine + UTP => H+ + UDP + UMP in the cytosol. uridine kinase (UTP:Uridine) (EC 2.7.1.48), encoded by I33_RS12905.
- dCTP + Uridine => dCDP + H+ + UMP in the cytosol. uridine kinase (dCTP:Uridine) (EC 2.7.1.48), encoded by I33_RS12905.
- dUTP + Uridine => dUDP + H+ + UMP in the cytosol. uridine kinase (dUTP:Uridine) (EC 2.7.1.48), encoded by I33_RS12905.
- dATP + Uridine => dADP + H+ + UMP in the cytosol. uridine kinase (dATP:Uridine) (EC 2.7.1.48), encoded by I33_RS12905.
- dGTP + Uridine => dGDP + H+ + UMP in the cytosol. uridine kinase (dGTP:Uridine) (EC 2.7.1.48), encoded by I33_RS12905.
- dTTP + Uridine => dTDP + H+ + UMP in the cytosol. uridine kinase (dTTP:Uridine) (EC 2.7.1.48), encoded by I33_RS12905.
- alpha-D-Ribose 5-phosphate + uracil <=> H2O + Pseudouridine 5-phosphate in the cytosol. yUMP synthetase (EC 4.2.1.70), encoded by (I33_RS08680 and I33_RS00885) or (I33_RS08075 and unknown genes and I33_RS11105 and unknown gene and I33_RS14200).

Genes: I33_RS08090, I33_RS08100, I33_RS05885, I33_RS05890, I33_RS08105, I33_RS17940, I33_RS08115, I33_RS08110, I33_RS08095, I33_RS08120, I33_RS08125, I33_RS12905, I33_RS08680, I33_RS00885, I33_RS08075, I33_RS11105, I33_RS14200

Subsystem: Pyrimidine synthesis